Organism: Stomatobaculum F0698, genome GCF_030644385.1 (Clostridia); 2 of 7 orthologous groups of one pathway present.

- NrdD, Anaerobic ribonucleoside-triphosphate reductase (COG1328; EC 1.1.98.6): QU660_RS03330 (WP_304946924.1, 744 aa)
- Dut, dUTP pyrophosphatase (dUTPase) (COG0756; EC 3.6.1.23): QU660_RS06255 (WP_304945688.1, 143 aa)
Not found in this genome: Dcd (COG0717), Dut2 (COG4508), ThyA (COG0207), ThyX (COG1351), Tmk (COG0125)

Pathway or system: Thymidylate biosynthesis.
